A KEGG organism pathway
Organism: Corynebacterium anserum (Prokaryotes > Bacteria > Actinomycetota > Corynebacterium)
The steps and any description are KEGG's general ones. This genome's genes are matched to them by orthology.

[Reactions]
* N-Acylsphingosine => Sphingosine. N-Acylsphingosine + H2O <=> Fatty acid + Sphingosine (R01494, EC 3.5.1.23). Catalysed by neutral ceramidase: GP473_05090.
* Dihydroceramide => Sphinganine. Dihydroceramide + H2O <=> Fatty acid + Sphinganine (R06518, EC 3.5.1.23). Catalysed by neutral ceramidase: GP473_05090.
* Phytoceramide => Phytosphingosine. Phytoceramide + H2O <=> Fatty acid + Phytosphingosine (R06528, EC 3.5.1.23). Catalysed by neutral ceramidase: GP473_05090.

Name of this pathway: Sphingolipid metabolism - Corynebacterium anserum
KEGG pathway cans00600
Class: Metabolism > Lipid metabolism
